Pathway: Nicotinate and nicotinamide metabolism - Corynebacterium atrinae
KEGG pathway catr00760
Organism: Corynebacterium atrinae (Prokaryotes > Bacteria > Actinomycetota > Corynebacterium)
The steps and any description are KEGG's general ones. This genome's genes are matched to them by orthology.
Class: Metabolism > Metabolism of cofactors and vitamins

Reactions:
  Nicotinate D-ribonucleotide <=> Deamino-NAD+. ATP + Nicotinate D-ribonucleotide <=> Diphosphate + Deamino-NAD+ (R03005, EC 2.7.7.18). Catalysed by nicotinate-nucleotide adenylyltransferase: nadD (CATRI_09635).
  Deamino-NAD+ => NAD+. ATP + Deamino-NAD+ + Ammonia <=> AMP + Diphosphate + NAD+ (R00189, EC 6.3.1.5). Catalysed by NAD+ synthase: nadE (CATRI_10775).
  Succinate semialdehyde => Succinate. Succinate semialdehyde + NAD+ + H2O <=> Succinate + NADH + H+ (R00713, EC 1.2.1.16). Catalysed by succinate-semialdehyde dehydrogenase / glutarate-semialdehyde dehydrogenase: gabD1 (CATRI_00395), gabD2 (CATRI_03005), gabD3 (CATRI_03790), davD (CATRI_03805).
  Succinate semialdehyde => Succinate. Succinate semialdehyde + NADP+ + H2O <=> Succinate + NADPH + H+ (R00714, EC 1.2.1.16, 1.2.1.79). Catalysed by succinate-semialdehyde dehydrogenase / glutarate-semialdehyde dehydrogenase: gabD1, gabD2, gabD3, davD.
  Methylitaconate <=> 2,3-Dimethylmaleate (R03070, EC 5.3.3.6). Catalysed by methylitaconate Delta-isomerase: mii (CATRI_05490).
  Nicotinate D-ribonucleotide <=> Nicotinate. Nicotinate D-ribonucleotide + Diphosphate + ADP + Orthophosphate <=> Nicotinate + 5-Phospho-alpha-D-ribose 1-diphosphate + ATP + H2O + H+ (R01724, EC 6.3.4.21). Catalysed by nicotinate phosphoribosyltransferase: pncB1 (CATRI_10700).
  Nicotinate D-ribonucleotide => Nicotinate D-ribonucleoside. Nicotinate D-ribonucleotide + H2O <=> Nicotinate D-ribonucleoside + Orthophosphate (R03346, EC 3.1.3.5). Catalysed by 5'-nucleotidase: nagD (CATRI_09175).
  Nicotinate D-ribonucleoside <=> Nicotinate. Nicotinate D-ribonucleoside + Orthophosphate <=> Nicotinate + alpha-D-Ribose 1-phosphate + H+ (R02295, EC 2.4.2.1). Catalysed by purine-nucleoside phosphorylase: deoD (CATRI_01060).
  Deamino-NAD+ => Nicotinate D-ribonucleotide. Deamino-NAD+ + H2O <=> AMP + Nicotinate D-ribonucleotide (R03004, EC 3.6.1.22). Catalysed by NAD+ diphosphatase: nudC (CATRI_03115).
  NAD+ => Nicotinamide D-ribonucleotide. NAD+ + H2O <=> AMP + Nicotinamide D-ribonucleotide (R00103, EC 3.6.1.22). Catalysed by NAD+ diphosphatase: nudC.
  Nicotinamide D-ribonucleotide <=> NAD+. ATP + Nicotinamide D-ribonucleotide <=> Diphosphate + NAD+ (R00137, EC 2.7.7.18). Catalysed by nicotinate-nucleotide adenylyltransferase: nadD.
  NAD+ => NADP+. ATP + NAD+ <=> ADP + NADP+ (R00104, EC 2.7.1.23). Catalysed by NAD+ kinase: ppnK (CATRI_06070).
  NAD+ => Nicotinamide. NAD+ + Histone N6-acetyl-L-lysine + H2O <=> Nicotinamide + Histone-L-lysine + O-Acetyl-ADP-ribose + H+ (R10633, EC 2.3.1.286). Catalysed by NAD-dependent protein deacetylase/lipoamidase: cobB2 (CATRI_00600).
  NAD+ => Nicotinamide. NAD+ + Protein N6-acetyl-L-lysine + H2O <=> Nicotinamide + Protein lysine + O-Acetyl-ADP-ribose + H+ (R10634, EC 2.3.1.286). Catalysed by NAD-dependent protein deacetylase/lipoamidase: cobB2.
  Nicotinamide D-ribonucleotide => Nicotinate D-ribonucleotide. Nicotinamide D-ribonucleotide + H2O <=> Nicotinate D-ribonucleotide + Ammonia (R02322, EC 3.5.1.42). Catalysed by nicotinamide-nucleotide amidase: cinA (CATRI_07810).
  Nicotinamide D-ribonucleotide => Nicotinamide-beta-riboside. Nicotinamide D-ribonucleotide + H2O <=> Nicotinamide-beta-riboside + Orthophosphate (R02323, EC 3.1.3.5). Catalysed by 5'-nucleotidase: nagD.
  Nicotinamide-beta-riboside <=> Nicotinamide. Nicotinamide-beta-riboside + Orthophosphate <=> Nicotinamide + alpha-D-Ribose 1-phosphate (R02294, EC 2.4.2.1). Catalysed by purine-nucleoside phosphorylase: deoD.
